Organism: Paragemmobacter kunshanensis. Proteins placed by automatic annotation (unreviewed entries).

Other members. Genes: G5V65_17805 (A0A6M1U210)

Pathway: Calvin cycle (carbohydrate biosynthesis) in Paragemmobacter kunshanensis.
